AGORA2 Bacillus paralicheniformis ATCC 9945a: Ubiquinone and other terpenoid-quinone biosynthesis
Organism: Bacillus paralicheniformis ATCC 9945a
18 reactions and 8 genes.

1. S-adenosylmethione:2-demthylmenaquinone methyltransferase (menaquinone 8)
   2-Demethylmenaquinone 8 + S-Adenosyl-L-methionine => S-Adenosyl-L-homocysteine + proton + Menaquinone 8  (cytosol)

2. Chorismate pyruvate lyase, EC 4.1.3.40
   chorismate => 4-hydroxybenzoate + Pyruvate  (cytosol)

3. Hydroxybenzoate octaprenyltransferase, EC 2.5.1.39
   4-hydroxybenzoate + all-trans-Octaprenyl diphosphate => 3-Octaprenyl-4-hydroxybenzoate + Diphosphate  (cytosol)

4. Octaprenyl-hydroxybenzoate decarboxylase, EC 4.1.1.-
   3-Octaprenyl-4-hydroxybenzoate + proton => 2-Octaprenylphenol + Carbon dioxide  (cytosol)
   Genes: BALI_RS02165

5. 2-Octaprenylphenol hydroxylase (anaerobic)
   2-Octaprenylphenol + 2 ATP + 3 Water + Nicotinamide adenine dinucleotide => 2-Octaprenyl-6-hydroxyphenol + 2 ADP + 3 proton + Nicotinamide adenine dinucleotide - reduced + 2 hydrogenphosphate  (cytosol)

6. 2-octaprenyl-6-hydroxyphenol methylase, EC 2.1.1.222, 2.1.1.64
   2-Octaprenyl-6-hydroxyphenol + S-Adenosyl-L-methionine => 2-Octaprenyl-6-methoxyphenol + S-Adenosyl-L-homocysteine + proton  (cytosol)

7. 2-octaprenyl-6-methoxyphenol hydroxylase (anaerobic), EC 1.14.13.-
   2-Octaprenyl-6-methoxyphenol + 2 ATP + 3 Water + Nicotinamide adenine dinucleotide => 2-Octaprenyl-6-methoxy-1,4-benzoquinol + 2 ADP + 3 proton + Nicotinamide adenine dinucleotide - reduced + 2 hydrogenphosphate  (cytosol)

8. 2-Octaprenyl-6-methoxy-benzoquinol methylase, EC 2.1.1.201
   2-Octaprenyl-6-methoxy-1,4-benzoquinol + S-Adenosyl-L-methionine => 2-Octaprenyl-3-methyl-6-methoxy- 1,4-benzoquinol + S-Adenosyl-L-homocysteine + proton  (cytosol)

9. 2-Octaprenyl-3-methyl-6-methoxy-1,4-benzoquinol hydroxylase (anaerobic), EC 1.14.13.-
   2-Octaprenyl-3-methyl-6-methoxy- 1,4-benzoquinol + 2 ATP + 3 Water + Nicotinamide adenine dinucleotide => 2-Octaprenyl-3-methyl-5-hydroxy-6-methoxy-1,4-benzoquinol + 2 ADP + 3 proton + Nicotinamide adenine dinucleotide - reduced + 2 hydrogenphosphate  (cytosol)

10. 3-Dimethylubiquinonol 3-methyltransferase, EC 2.1.1.64
   2-Octaprenyl-3-methyl-5-hydroxy-6-methoxy-1,4-benzoquinol + S-Adenosyl-L-methionine => S-Adenosyl-L-homocysteine + proton + Ubiquinol-8  (cytosol)

11. isochorismate synthase, EC 5.4.99.6
   chorismate <=> Isochorismate  (cytosol)
   Genes: BALI_RS16170 or BALI_RS19285 or BALI_RS16170

12. 2-succinyl-5-enolpyruvyl-6-hydroxy-3-cyclohexene-1-carboxylic-acid synthase, EC 2.2.1.9
   2-Oxoglutarate + proton + Isochorismate => 2-Succinyl-5-enolpyruvyl-6-hydroxy-3-cyclohexene-1-carboxylate + Carbon dioxide  (cytosol)
   Genes: BALI_RS16165

13. 2-succinyl-6-hydroxy-2,4-cyclohexadiene-1-carboxylate synthase, EC 4.2.99.20
   2-Succinyl-5-enolpyruvyl-6-hydroxy-3-cyclohexene-1-carboxylate => 2-Succinyl-6-hydroxy-2,4-cyclohexadiene-1-carboxylate + Pyruvate  (cytosol)
   Genes: BALI_RS16160

14. O-succinylbenzoate-CoA synthase, EC 4.2.1.-
   2-Succinyl-6-hydroxy-2,4-cyclohexadiene-1-carboxylate => Water + o-Succinylbenzoate  (cytosol)
   Genes: BALI_RS16145

15. o-succinylbenzoate-CoA ligase, EC 6.2.1.26
   ATP + Coenzyme A + o-Succinylbenzoate => AMP + Diphosphate + O-Succinylbenzoyl-CoA  (cytosol)
   Genes: BALI_RS16150

16. 1,4-dihydroxy-2-naphthoyl-CoA synthase
   proton + O-Succinylbenzoyl-CoA => 1,4-Dihydroxy-2-naphthoyl-CoA + Water  (cytosol)
   Genes: BALI_RS16155

17. naphthoate synthase, EC 4.1.3.36
   O-Succinylbenzoyl-CoA => Coenzyme A + 1,4-Dihydroxy-2-naphthoate  (cytosol)
   Genes: BALI_RS16155

18. 1,4-dihydroxy-2-naphthoate octaprenyltransferase, EC 2.5.1.74
   1,4-Dihydroxy-2-naphthoate + proton + all-trans-Octaprenyl diphosphate => 2-Demethylmenaquinol 8 + Carbon dioxide + Diphosphate  (cytosol)

Genes: BALI_RS16155, BALI_RS16170, BALI_RS19285, BALI_RS02165, BALI_RS16165, BALI_RS16160, BALI_RS16150, BALI_RS16145